Fatty acid degradation - Methanohalophilus portucalensis
KEGG pathway mpot00071
Organism: Methanohalophilus portucalensis (Prokaryotes > Archaea > Methanobacteriota > Methanohalophilus)
The steps and any description are KEGG's general ones. This genome's genes are matched to them by orthology.
Class: Metabolism > Lipid metabolism

## Reactions
  3-Oxohexanoyl-CoA <=> Butanoyl-CoA + Acetyl-CoA. Acetyl-CoA + Butanoyl-CoA <=> CoA + 3-Oxohexanoyl-CoA (R01177, EC 2.3.1.9). Catalysed by acetyl-CoA C-acetyltransferase: BKM01_05645.
  Acetoacetyl-CoA <=> Acetyl-CoA. 2 Acetyl-CoA <=> CoA + Acetoacetyl-CoA (R00238, EC 2.3.1.9). Catalysed by acetyl-CoA C-acetyltransferase: BKM01_05645.
